MapMan bin: Protein homeostasis > ubiquitin-proteasome system > 26S proteasome > 19S regulatory particle > non-ATPase components > regulatory component RPN9
Species: Anthoceros agrestis
Database: MapMan bin assignment (PLAZA 5.0)
Identifier: 19.2.5.2.2.8
Parent bin: Protein homeostasis > ubiquitin-proteasome system > 26S proteasome > 19S regulatory particle > non-ATPase components

Genes assigned to this bin (1):
- AagrBONN_evm.TU.Sc2ySwM_344.571
